L-isoleucine biosynthesis in Dothistroma septosporum NZE10

Class: Amino-acid biosynthesis. Proteins placed by automatic annotation (unreviewed entries).

Sub-pathway: 2-oxobutanoate from L-threonine
Step 1 of 1: threonine ammonia-lyase (EC 4.3.1.19). Genes: DOTSEDRAFT_120617 (N1PZ90)
  L-threonine = 2-oxobutanoate + NH4(+) [RHEA:22108]

Sub-pathway: L-isoleucine from 2-oxobutanoate
Step 1 of 4: acetolactate synthase (EC 2.2.1.6). Genes: DOTSEDRAFT_156529 (N1PJ56)
  2 pyruvate + H(+) = (2S)-2-acetolactate + CO2 [RHEA:25249]
Step 2 of 4: ketol-acid reductoisomerase (NADP(+)) (EC 1.1.1.86); ketol-acid reductoisomerase [NAD(P)(+)] (EC 1.1.1.383). Genes: ilv1 (DOTSEDRAFT_22592, N1PX12)
  (2R)-2,3-dihydroxy-3-methylbutanoate + NADP(+) = (2S)-2-acetolactate + NADPH + H(+) [RHEA:22068]
  (2R,3R)-2,3-dihydroxy-3-methylpentanoate + NADP(+) = (S)-2-ethyl-2-hydroxy-3-oxobutanoate + NADPH + H(+) [RHEA:13493]
Step 3 of 4: dihydroxy-acid dehydratase (EC 4.2.1.9). Genes: DOTSEDRAFT_43587 (N1PP79), DOTSEDRAFT_87114 (N1PT94)
  (2R)-2,3-dihydroxy-3-methylbutanoate = 3-methyl-2-oxobutanoate + H2O [RHEA:24809]
  (2R,3R)-2,3-dihydroxy-3-methylpentanoate = (S)-3-methyl-2-oxopentanoate + H2O [RHEA:27694]

Not placed at a step:
Other members. Genes: DOTSEDRAFT_72167 (N1PMH4)
